A KEGG organism pathway
Organism: Nematostella vectensis (starlet sea anemone) (Eukaryotes > Animals > other Eumetazoa > Cnidarians)
Derived from the reference map by orthology, which does not show that the pathway is active here.

Reaction sequence 1
(1) Propanoyl-CoA => (S)-Methylmalonyl-CoA. ATP + Propanoyl-CoA + HCO3- <=> ADP + Orthophosphate + (S)-Methylmalonyl-CoA (R01859, EC 6.4.1.3). Catalysed by propionyl-CoA carboxylase alpha subunit: 5506815; propionyl-CoA carboxylase beta subunit: 5509452.
(2) (S)-Methylmalonyl-CoA => (R)-Methylmalonyl-CoA. (R)-Methylmalonyl-CoA <=> (S)-Methylmalonyl-CoA (R02765, EC 5.1.99.1). Catalysed by methylmalonyl-CoA/ethylmalonyl-CoA epimerase: 116615692.
(3) (R)-Methylmalonyl-CoA <=> Succinyl-CoA (R00833, EC 5.4.99.2). Catalysed by methylmalonyl-CoA mutase: 5521127.

Reaction sequence 2 (genes listed for only part of it)
(1) D-Ribulose 1,5-bisphosphate => 2-Phosphoglycolate + 3-Phospho-D-glycerate. Reaction R03140. No gene is listed for this step.
(2) 2-Phosphoglycolate => Glycolate. 2-Phosphoglycolate + H2O <=> Glycolate + Orthophosphate (R01334, EC 3.1.3.18). Catalysed by phosphoglycolate phosphatase: 116616330.
(3) Glycolate + Oxygen <=> Glyoxylate + Hydrogen peroxide (R00475, EC 1.1.3.15). Catalysed by (S)-2-hydroxy-acid oxidase: 5501180, 5501187, 5510529, 5516172, 5516180, 5522128.
(4) Hydrogen peroxide => Oxygen. 2 Hydrogen peroxide <=> Oxygen + 2 H2O (R00009, EC 1.11.1.6). Catalysed by catalase: 5513487.
(5) From the product of step 3: Glyoxylate + L-Glutamate => 2-Oxoglutarate + Glycine. Glycine + 2-Oxoglutarate <=> Glyoxylate + L-Glutamate (R00372, EC 2.6.1.44). Catalysed by alanine-glyoxylate transaminase / (R)-3-amino-2-methylpropionate-pyruvate transaminase: 5506278; alanine-glyoxylate transaminase / serine-glyoxylate transaminase / serine-pyruvate transaminase: 5510445.
* Alternative to step 5: Glyoxylate => Glycine. L-Alanine + Glyoxylate <=> Pyruvate + Glycine (R00369, EC 2.6.1.44). Catalysed by alanine-glyoxylate transaminase / (R)-3-amino-2-methylpropionate-pyruvate transaminase: 5506278; alanine-glyoxylate transaminase / serine-glyoxylate transaminase / serine-pyruvate transaminase: 5510445.
(6) Glycine => L-Serine. 5,10-Methylenetetrahydrofolate + Glycine + H2O <=> Tetrahydrofolate + L-Serine (R00945, EC 2.1.2.1). Catalysed by glycine hydroxymethyltransferase: 116612349, 5504680, 5514855.
(7) L-Serine + Glyoxylate <=> Hydroxypyruvate + Glycine (R00588, EC 2.6.1.45). Catalysed by alanine-glyoxylate transaminase / serine-glyoxylate transaminase / serine-pyruvate transaminase: 5510445.
(8) Hydroxypyruvate => D-Glycerate. D-Glycerate + NAD+ <=> Hydroxypyruvate + NADH + H+ (R01388, EC 1.1.1.81). Catalysed by glyoxylate/hydroxypyruvate reductase: 5513656, 5520054. Alternatively: D-Glycerate + NADP+ <=> Hydroxypyruvate + NADPH + H+ (R01392, EC 1.1.1.79, 1.1.1.81). Catalysed by glyoxylate/hydroxypyruvate reductase: 5513656, 5520054.
(9) D-Glycerate => 3-Phospho-D-glycerate. Reaction R01514. No gene is listed for this step.
(10) From the product of step 7: Glycine => Ammonia. Glycine + Tetrahydrofolate + NAD+ <=> 5,10-Methylenetetrahydrofolate + Ammonia + CO2 + NADH + H+ (R01221, EC 1.4.1.27). Catalysed by glycine cleavage system P protein (glycine dehydrogenase): 116612213, 5505060; dihydrolipoyl dehydrogenase: 5522075; glycine cleavage system T protein (aminomethyltransferase): 116618232, 5502220; glycine cleavage system H protein: 5521614.

Reaction sequence 3 (genes listed for only part of it)
(1) Acetyl-CoA + Oxaloacetate <=> Citrate. Citrate + CoA <=> Acetyl-CoA + H2O + Oxaloacetate (R00351, EC 2.3.3.1). Catalysed by citrate synthase: 5521354.
(2) Citrate <=> cis-Aconitate. Citrate <=> cis-Aconitate + H2O (R01325, EC 4.2.1.3). Catalysed by aconitate hydratase: 5517039, 5520250.
(3) cis-Aconitate <=> Isocitrate. Isocitrate <=> cis-Aconitate + H2O (R01900, EC 4.2.1.3). Catalysed by aconitate hydratase: 5517039, 5520250.
(4) Isocitrate => Glyoxylate. Reaction R00479. No gene is listed for this step.
(5) Acetyl-CoA + Glyoxylate => (S)-Malate. Reaction R00472 or R00473 then R10612. No gene is listed for this step.
(6) (S)-Malate <=> Oxaloacetate. (S)-Malate + NAD+ <=> Oxaloacetate + NADH + H+ (R00342, EC 1.1.1.37). Catalysed by malate dehydrogenase: 5512984; malate dehydrogenase: 5500904.

Further reactions
* Acetyl-CoA => Acetoacetyl-CoA. 2 Acetyl-CoA <=> CoA + Acetoacetyl-CoA (R00238, EC 2.3.1.9). Catalysed by acetyl-CoA C-acetyltransferase: 5509894, 5509895, 5518837.
* (2S)-Ethylmalonyl-CoA <=> (2R)-Ethylmalonyl-CoA (R09979, EC 5.1.99.1). Catalysed by methylmalonyl-CoA/ethylmalonyl-CoA epimerase: 116615692.
* Glycolate <=> Glyoxylate. Glycolate + NADP+ <=> Glyoxylate + NADPH + H+ (R00465, EC 1.1.1.79). Catalysed by glyoxylate/hydroxypyruvate reductase: 5513656, 5520054.
* L-Glutamate => L-Glutamine. ATP + L-Glutamate + Ammonia <=> ADP + Orthophosphate + L-Glutamine (R00253, EC 6.3.1.2). Catalysed by glutamine synthetase: 5496163, 5497651, 5512306.
* Hydroxypyruvate <=> 2-Hydroxy-3-oxopropanoate (R01394, EC 5.3.1.22). Catalysed by hydroxypyruvate isomerase: 5519118.
* D-Glycerate => 2-Phospho-D-glycerate. D-Glycerate + ATP <=> 2-Phospho-D-glycerate + ADP (R08572, EC 2.7.1.165). Catalysed by glycerate 2-kinase: 5509428.
* Acetate => Acetyl-CoA. ATP + Acetate + CoA <=> AMP + Diphosphate + Acetyl-CoA (R00235, EC 6.2.1.1). Catalysed by acetyl-CoA synthetase: 5510777, 5513930.
* 4-Hydroxy-2-oxoglutarate <=> Pyruvate + Glyoxylate (R00470, EC 4.1.3.16). Catalysed by 4-hydroxy-2-oxoglutarate aldolase: 5520994.
* N-Formylderivatives => Formate. L-Formylkynurenine + H2O <=> Formate + L-Kynurenine (R01959, EC 3.5.1.9). Catalysed by arylformamidase: 5515384.

Compounds on the reference map, across all species
Oxygen; CO2; Ammonia; Pyruvate; Acetyl-CoA; L-Glutamate; 2-Oxoglutarate; Hydrogen peroxide; Oxaloacetate; Glycine; Succinate; Glyoxylate; Formate; L-Glutamine; L-Serine; Succinyl-CoA; Propanoyl-CoA; Butanoyl-CoA; (S)-Malate; Citrate; Glycolate; Hydroxypyruvate; 3-Phospho-D-glycerate; Oxalate; D-Glycerate; Glycolaldehyde; Isocitrate; Oxalyl-CoA; Acetoacetyl-CoA; cis-Aconitate; meso-Tartaric acid; 2-Phospho-D-glycerate; (S)-Methylmalonyl-CoA; Formyl-CoA; Crotonoyl-CoA; Pentanoyl-CoA; (R,R)-Tartaric acid; Dihydroxyfumarate; 2-Phosphoglycolate; 4-Hydroxy-2-oxoglutarate; 2-Hydroxy-3-oxopropanoate; D-Ribulose 1,5-bisphosphate; (R)-Methylmalonyl-CoA; Ethylene glycol; Mesaconate; 3-Ethylmalate; 3-Oxalomalate; 3-Propylmalate; Formyl phosphate; 2-Hydroxy-3-oxoadipate; 2-Hydroxy-3-oxosuccinate; trans-2,3-Epoxysuccinate; (R)-3-Hydroxybutanoyl-CoA; L-threo-3-Methylaspartate; L-Malyl-CoA; L-erythro-3-Methylmalyl-CoA; 2-Methylfumaryl-CoA; N-Formylderivatives; (2S)-Ethylmalonyl-CoA; (2S)-Methylsuccinyl-CoA; (2R)-Ethylmalonyl-CoA

This pathway is Glyoxylate and dicarboxylate metabolism - Nematostella vectensis (starlet sea anemone).
KEGG pathway nve00630
Class: Metabolism > Carbohydrate metabolism

Modules complete in this genome
* Propanoyl-CoA metabolism, propanoyl-CoA => succinyl-CoA (M00741)
* Glycine cleavage system (M00621)
